Organism: Chlorocebus sabaeus
Source: Rat Genome Database Pathway Ontology annotations
Evidence codes: ISO sequence orthology

Genes annotated directly: ISO from SMPDB (19):
MTAP SRM MTFMT DNMT1 BHMT IL4I1 CHDH AMD1 SHMT1 CTH MAT2A MAT2B MSRB2 MTR CBS MARS1 MTHFR MSRB3 AHCY

Pathway: glycine N-methyltransferase deficiency pathway
A condition due to defects in glycine N-methyltransferase (GNMT). As a component of methionine, homocysteine and folate metabolism among others, the defective enzyme potentially disrupts many metabolic pathways.
Identifier: PW:0002299
Synonyms: hypermethioninemia due to glycine N-methyltransferase deficiency pathway; hypermethioninemia due to GNMT deficiency pathway
Parent terms: is a inborn error of amino acid metabolism pathway
